Organism: Arabidopsis thaliana
Source: MapMan bin assignment (MapMan store resource 532)

Mitochondrial dicarboxylate transporter (1):
- AT5G19760 (Mitochondrial substrate carrier family protein)

ATP-dependent lyase heterodimer (5):
ACLB-2 ACLA-1 ACLB-1 ACLA-3 ACLA-2

Cytosolic NAD-dependent malate dehydrogenase (3):
c-NAD-MDH1 c-NAD-MDH2 c-NAD-MDH3

Cytosolic NADP-dependent malic enzyme (4):
NADP-ME1, NADP-ME3, NADP-ME4, NADP-ME2

MPC pyruvate carrier complex (4):
AT5G20090, AT4G14695, AT4G05590, AT4G22310

MapMan bin: Lipid metabolism > fatty acid metabolism > citrate shuttle
Identifier: 5.1.1
Parent bin: Lipid metabolism > fatty acid metabolism
Child terms with annotated genes: Lipid metabolism > fatty acid metabolism > citrate shuttle > mitochondrial dicarboxylate transporter (1); Lipid metabolism > fatty acid metabolism > citrate shuttle > ATP-dependent citrate lyase heterodimer (5); Lipid metabolism > fatty acid metabolism > citrate shuttle > cytosolic NAD-dependent malate dehydrogenase (3); Lipid metabolism > fatty acid metabolism > citrate shuttle > cytosolic NADP-dependent malic enzyme (4); Lipid metabolism > fatty acid metabolism > citrate shuttle > MPC pyruvate carrier complex (4)
